Methane metabolism in butyrate-producing bacterium SS3/4
Subsystem of Path2Models BMID000000142794, a genome-scale metabolic model of butyrate-producing bacterium SS3/4. It holds 15 reactions and 23 genes.
The model assigns no subsystems; reactions are grouped by the KEGG pathway of their KEGG reaction, so a group may be only a fragment of its pathway. Arrows are two-way because the pipeline did not curate directions.

reaction | equation | compartment | EC | gene rule | PMID
MNXR2184_i: D-fructose-1,6-bisphosphate D-glyceraldehyde-3-phosphate-lyase (glycerone-phosphate-forming) | D-fructofuranose 1,6-bisphosphate(4-) <=> D-glyceraldehyde 3-phosphate + glycerone phosphate | intracellular | 4.1.2.13 | CK3_00680 | -
MNXR39694_i: ATP:D-fructose-6-phosphate 1-phosphotransferase | H(+) + D-fructofuranose 1,6-bisphosphate(4-) + ADP <=> ATP + beta-D-fructofuranose 6-phosphate(2-) | intracellular | 2.7.1.11 | CK3_04470 or CK3_21750 or CK3_24450 or CK3_31600 or CK3_09800 | -
MNXR39683_i: D-Fructose-1,6-bisphosphate 1-phosphohydrolase | H2O + D-fructofuranose 1,6-bisphosphate(4-) <=> beta-D-fructofuranose 6-phosphate(2-) + phosphate | intracellular | 3.1.3.11 | CK3_09800 or CK3_04470 or CK3_21750 or CK3_24450 or CK3_31600 | -
MNXR32268_i: 3-Phosphoserine:2-oxoglutarate aminotransferase | 2-oxoglutarate + O-phospho-L-serine <=> 3-phospho-hydroxypyruvate + L-glutamate | intracellular | 2.6.1.52 | CK3_17380 | -
MNXR4184_i: 3-Phospho-D-glycerate:NAD+ 2-oxidoreductase | H(+) + NADH(2-) + 3-phospho-hydroxypyruvate <=> 3-phospho-D-glycerate + NAD(+) | intracellular | 1.1.1.95 | CK3_17370 or CK3_17860 or CK3_33690 or CK3_33780 or CK3_34440 | -
MNXR4195_i: 2-Phospho-D-glycerate 2,3-phosphomutase | 3-phospho-D-glycerate <=> 2-phospho-D-glycerate | intracellular | 5.4.2.1, 5.4.2.4 | CK3_03930 or CK3_17780 | -
MNXR1898_i: 2-phospho-D-glycerate hydro-lyase (phosphoenolpyruvate-forming) | H2O + phosphoenolpyruvate <=> 2-phospho-D-glycerate | intracellular | 4.2.1.11 | CK3_03250 | -
MNXR4486_i: O-phospho-L-serine phosphohydrolase | H2O + O-phospho-L-serine <=> L-serine + phosphate | intracellular | 3.1.3.2, 3.1.3.26, 3.1.3.3, 3.1.3.8 | CK3_30770 | -
MNXR4502_i: acetyl-CoA:phosphate acetyltransferase | CoA + acetyl phosphate(2-) <=> acetyl-CoA(4-) + phosphate | intracellular | 2.3.1.8 | CK3_27350 | -
MNXR56605_i: pyruvate:ferredoxin 2-oxidoreductase (CoA-acetylating) | H(+) + CO(2) + reduced ferredoxin + acetyl-CoA(4-) <=> CoA + oxidized ferredoxin + pyruvate | intracellular | 1.2.7.-, 1.2.7.1 | CK3_03040 or CK3_28860 | -
MNXR8397_i: carbon-monoxide,water:ferredoxin oxidoreductase | CO(2) + reduced ferredoxin <=> oxidized ferredoxin + H2O + carbon monoxide(1+) | intracellular | 1.2.7.4 | CK3_12390 | -
MNXR18594_i: carbon monoxide dehydrogenase/acetyl-CoA synthase (CODH/ACS) | H(+) + acetyl-CoA(4-) + 5,6,7,8-tetrahydromethanopterin(3-) <=> CoA + 5-methyl-5,6,7,8-tetrahydromethanopterin + carbon monoxide(1+) | intracellular | 1.2.7.4, 1.2.99.2, 2.1.1.245, 2.3.1.-, 2.3.1.169 | CK3_12390 | -
MNXR4414_i: ATP:pyruvate,water phosphotransferase | H2O + pyruvate + ATP <=> 2 H(+) + AMP + phosphoenolpyruvate + phosphate | intracellular | 2.7.9.2 | CK3_01750 | -
MNXR4381_i: phosphate:oxaloacetate carboxy-lyase (adding phosphate;phosphoenolpyruvate-forming) | H(+) + oxaloacetate + phosphate <=> CO(2) + H2O + phosphoenolpyruvate | intracellular | 4.1.1.31 | CK3_34370 | -
MNXR390_i: ATP:acetate phosphotransferase | acetyl phosphate(2-) + ADP <=> acetate + ATP | intracellular | 2.7.2.1, 2.7.2.15 | CK3_27360 | -

Genes: CK3_00680, CK3_03250, CK3_03930, CK3_17780, CK3_04470, CK3_21750, CK3_24450, CK3_31600, CK3_09800, CK3_17370, CK3_17860, CK3_33690, CK3_33780, CK3_34440, CK3_17380, CK3_30770, CK3_27350, CK3_27360, CK3_12390, CK3_03040, CK3_28860, CK3_34370, CK3_01750